A KEGG organism pathway
Organism: Penaeus chinensis (fleshy prawn) (Eukaryotes > Animals > other Arthropods > Crustaceans)
Projected from a reference pathway through KEGG orthologs, so not all of it need apply to this organism.

Reaction sequence 1 (genes listed for only part of it):
1. D-Glucose 1-phosphate => UDP-glucose. UTP + D-Glucose 1-phosphate <=> Diphosphate + UDP-glucose (R00289, EC 2.7.7.9). Catalysed by UTP--glucose-1-phosphate uridylyltransferase: 125027895, 125035160.
2. UDP-glucose => Amylose. UDP-glucose + Amylose <=> UDP + Amylose (R00292, EC 2.4.1.11). Catalysed by glycogen synthase: GlyS (125039189); glycogenin: Gyg (125041156).
3. From the substrate of step 1: D-Glucose 1-phosphate => ADP-glucose. Reaction R00948. No gene is listed for this step.
4. ADP-glucose => Amylose. Reaction R02421. No gene is listed for this step.
5. Amylose <=> Starch (R02110, EC 2.4.1.18). Catalysed by 1,4-alpha-glucan branching enzyme: AGBE (125031476).

Reaction sequence 2:
1. Starch => D-Glucose 1-phosphate. Starch + Orthophosphate <=> Amylose + D-Glucose 1-phosphate (R02111, EC 2.4.1.1). Catalysed by glycogen phosphorylase: 125029446; glycogen debranching enzyme: 125027076.
2. D-Glucose 1-phosphate <=> D-Glucose 6-phosphate (R08639, EC 5.4.2.2). Catalysed by phosphoglucomutase: Pgm1 (125034498).

Further reactions:
- D-Glucose => D-Glucose 6-phosphate. ATP + D-Glucose <=> ADP + D-Glucose 6-phosphate (R00299, EC 2.7.1.1). Catalysed by hexokinase: Hex-A (125027999).
- D-Glucose 6-phosphate => D-Glucose. D-Glucose 6-phosphate + H2O <=> D-Glucose + Orthophosphate (R00303, EC 3.1.3.9). Catalysed by glucose-6-phosphatase: 125029130, 125031698.
- alpha,alpha-Trehalose => D-Glucose. alpha,alpha-Trehalose + H2O <=> 2 D-Glucose (R00010, EC 3.2.1.28). Catalysed by alpha,alpha-trehalase: 125034566.
- D-Glucose 6-phosphate <=> D-Fructose 6-phosphate (R00771, EC 5.3.1.9). Catalysed by glucose-6-phosphate isomerase: Pgi (125037818).
- UDP-glucose + D-Glucose 6-phosphate => alpha,alpha'-Trehalose 6-phosphate. UDP-glucose + alpha-D-Glucose 6-phosphate <=> UDP + alpha,alpha'-Trehalose 6-phosphate (R02737, EC 2.4.1.15). Catalysed by trehalose 6-phosphate synthase/phosphatase: 125030683, 125030684.
- alpha,alpha'-Trehalose 6-phosphate => alpha,alpha-Trehalose. alpha,alpha'-Trehalose 6-phosphate + H2O <=> alpha,alpha-Trehalose + Orthophosphate (R02778, EC 3.1.3.12). Catalysed by trehalose 6-phosphate synthase/phosphatase: 125030683, 125030684.
- Starch => D-Glucose. Starch + H2O <=> D-Glucose + Starch (R01790, EC 3.2.1.3). Catalysed by maltase-glucoamylase: 125036959.
- Starch <=> Dextrin + Maltose (R02112, EC 3.2.1.1). Catalysed by alpha-amylase: 125035911, 125036105, 125036615, 125036739, 125037473, 125037493.
- Maltose => D-Glucose. Maltose + H2O <=> 2 D-Glucose (R00028, EC 3.2.1.20). Catalysed by alpha-glucosidase: 125027368, 125030483, 125034749, 125047082, 125047181, 125047187; maltase-glucoamylase: 125036959; lysosomal alpha-glucosidase: 125033514, 125035872.
- Dextrin => D-Glucose. Dextrin + H2O <=> D-Glucose + Dextrin (R01791, EC 3.2.1.3). Catalysed by maltase-glucoamylase: 125036959.
- Maltodextrin => Maltose. Maltodextrin + H2O <=> Maltose (R11262, EC 3.2.1.1). Catalysed by alpha-amylase: 125035911, 125036105, 125036615, 125036739, 125037473, 125037493.
- UDP-glucose => D-Glucose 1-phosphate. UDP-glucose + H2O <=> UMP + D-Glucose 1-phosphate (R00287, EC 3.6.1.9). Catalysed by ectonucleotide pyrophosphatase/phosphodiesterase family member 1/3: 125026369, 125033296, 125038178, 125040712.
- Sucrose => D-Glucose + D-Fructose. Sucrose + H2O <=> D-Fructose + D-Glucose (R00801, EC 3.2.1.20). Catalysed by alpha-glucosidase: 125027368, 125030483, 125034749, 125047082, 125047181, 125047187; maltase-glucoamylase: 125036959; lysosomal alpha-glucosidase: 125033514, 125035872.
- D-Fructose => D-Fructose 6-phosphate. ATP + D-Fructose <=> ADP + D-Fructose 6-phosphate (R00760, EC 2.7.1.1). Catalysed by hexokinase: Hex-A.

Other genes on the map:
- 125029569: phosphoglucomutase-2-like [K15779; EC 5.4.2.2, 5.4.2.7]
- 125029676: phosphoglucomutase-2-like [K15779; EC 5.4.2.2, 5.4.2.7]

This pathway is Starch and sucrose metabolism - Penaeus chinensis (fleshy prawn).
KEGG pathway pchn00500
Class: Metabolism > Carbohydrate metabolism

Modules complete in this genome:
- Glycogen degradation, glycogen => glucose-6P (M00855)
- Glycogen biosynthesis, glucose-1P => glycogen/starch (M00854)
